Organism: Brassica oleracea
Source: MapMan bin assignment (PLAZA 5.0)

Genes assigned to this bin (1):
- BolC1t02209H

MapMan bin: Protein modification > phosphorylation > protein serine/threonine phosphatase superfamily > PPP Fe-Zn-dependent phosphatase families > PP4-class phosphatase complex > catalytic component PP4c
Identifier: 18.4.25.1.3.1
Parent bin: Protein modification > phosphorylation > protein serine/threonine phosphatase superfamily > PPP Fe-Zn-dependent phosphatase families > PP4-class phosphatase complex
